Organism: Brassica rapa
Source: MapMan bin assignment (PLAZA 5.0)

Genes assigned to this bin (1):
- BraA06t27018Z

MapMan bin: RNA processing > RNA surveillance > exosome complex > associated co-factor activities > regulatory cofactor (RST1)
Identifier: 16.4.1.2.7
Parent bin: RNA processing > RNA surveillance > exosome complex > associated co-factor activities
